A KEGG organism pathway
Organism: Methylomonas rapida (Prokaryotes > Bacteria > other Gammaproteobacteria > Methylomonas)
The steps and any description are KEGG's general ones. This genome's genes are matched to them by orthology.
Only part of this genome's gene assignments is listed here.

Reaction sequence 1
Step 1: Phosphoenolpyruvate + CO2 => Oxaloacetate. Orthophosphate + Oxaloacetate <=> H2O + Phosphoenolpyruvate + CO2 (R00345, EC 4.1.1.31). Catalysed by phosphoenolpyruvate carboxylase: ppc (NM686_009595).
Step 2: Oxaloacetate => (S)-Malate. (S)-Malate + NAD+ <=> Oxaloacetate + NADH + H+ (R00342, EC 1.1.1.37). Catalysed by malate dehydrogenase: NM686_010325.

Reaction sequence 2 (genes listed for only part of it)
Step 1: CO2 + D-Ribulose 1,5-bisphosphate => 3-Phospho-D-glycerate. Reaction R00024.
Step 2: 3-Phospho-D-glycerate => 3-Phospho-D-glyceroyl phosphate. ATP + 3-Phospho-D-glycerate <=> ADP + 3-Phospho-D-glyceroyl phosphate (R01512, EC 2.7.2.3). Catalysed by phosphoglycerate kinase: NM686_005335.
Step 3: 3-Phospho-D-glyceroyl phosphate => D-Glyceraldehyde 3-phosphate. D-Glyceraldehyde 3-phosphate + Orthophosphate + NAD+ <=> 3-Phospho-D-glyceroyl phosphate + NADH + H+ (R01061, EC 1.2.1.12). Catalysed by glyceraldehyde 3-phosphate dehydrogenase (phosphorylating): gap (NM686_017025).
Step 4: D-Glyceraldehyde 3-phosphate <=> Glycerone phosphate (R01015, EC 5.3.1.1). Catalysed by triosephosphate isomerase (TIM): tpiA (NM686_004995).
Step 5: D-Glyceraldehyde 3-phosphate + Glycerone phosphate => D-Fructose 1,6-bisphosphate. D-Fructose 1,6-bisphosphate <=> Glycerone phosphate + D-Glyceraldehyde 3-phosphate (R01068, EC 4.1.2.13). Catalysed by fructose-bisphosphate aldolase, class II: fbaA (NM686_001860), fba (NM686_003680).
Step 6: D-Fructose 1,6-bisphosphate => D-Fructose 6-phosphate. Reaction R00762.
Step 7: D-Fructose 6-phosphate + D-Glyceraldehyde 3-phosphate <=> D-Erythrose 4-phosphate + D-Xylulose 5-phosphate (R01067, EC 2.2.1.1). Catalysed by transketolase: tkt (NM686_001845), tkt (NM686_019230).
Step 8: D-Erythrose 4-phosphate + Glycerone phosphate => Sedoheptulose 1,7-bisphosphate. Sedoheptulose 1,7-bisphosphate <=> Glycerone phosphate + D-Erythrose 4-phosphate (R01829, EC 4.1.2.13). Catalysed by fructose-bisphosphate aldolase, class II: fbaA, fba.
Step 9: From the product of step 7: D-Erythrose 4-phosphate + D-Fructose 6-phosphate => Sedoheptulose 7-phosphate + D-Glyceraldehyde 3-phosphate. Reaction R08575.
Step 10: From the product of step 8: Sedoheptulose 1,7-bisphosphate => Sedoheptulose 7-phosphate. Reaction R01845.
Step 11: Sedoheptulose 7-phosphate + D-Glyceraldehyde 3-phosphate <=> D-Ribose 5-phosphate + D-Xylulose 5-phosphate (R01641, EC 2.2.1.1). Catalysed by transketolase: tkt.
Step 12: D-Ribose 5-phosphate <=> D-Ribulose 5-phosphate (R01056, EC 5.3.1.6). Catalysed by ribose 5-phosphate isomerase A: rpiA (NM686_007690), rpiA (NM686_013795).
Step 13: From the product of step 11: D-Xylulose 5-phosphate => D-Ribulose 5-phosphate. D-Ribulose 5-phosphate <=> D-Xylulose 5-phosphate (R01529, EC 5.1.3.1). Catalysed by ribulose-phosphate 3-epimerase: rpe (NM686_016400).
Step 14: D-Ribulose 5-phosphate => D-Ribulose 1,5-bisphosphate. Reaction R01523.

Further reactions
  Pyruvate => Phosphoenolpyruvate. ATP + Pyruvate + Orthophosphate <=> AMP + Phosphoenolpyruvate + Diphosphate (R00206, EC 2.7.9.1). Catalysed by pyruvate, orthophosphate dikinase: ppdK (NM686_008985).

The pathway described above: Carbon fixation in photosynthetic organisms - Methylomonas rapida
KEGG pathway mrp00710
Class: Metabolism > Energy metabolism

Modules complete in this genome
  CAM (Crassulacean acid metabolism), dark (M00168)
